One subsystem of Path2Models BMID000000142423, a genome-scale metabolic model of Candidatus Blochmannia chromaiodes str. 640: 16 reactions and 12 genes.
The model assigns no subsystems; reactions are grouped by the KEGG pathway of their KEGG reaction, so a group may be only a fragment of its pathway. Arrows are two-way because the pipeline did not curate directions.

reaction | equation | compartment | EC | gene rule | PMID
D-fructose-1,6-bisphosphate D-glyceraldehyde-3-phosphate-lyase (glycerone-phosphate-forming) | D-fructofuranose 1,6-bisphosphate(4-) <-> D-glyceraldehyde 3-phosphate + glycerone phosphate | intracellular | 4.1.2.13 | BCHRO640_269 | -
Sedoheptulose-7-phosphate:D-glyceraldehyde-3-phosphate glycolaldehyde transferase | sedoheptulose 7-phosphate(2-) + D-glyceraldehyde 3-phosphate <-> D-xylulose 5-phosphate(2-) + D-ribose 5-phosphate | intracellular | 2.2.1.1 | BCHRO640_548 | -
ATP:D-ribose-5-phosphate diphosphotransferase | H(+) + AMP + 5-phosphoribosyl diphosphate <-> ATP + D-ribose 5-phosphate | intracellular | 2.7.6.1 | BCHRO640_366 | -
D-ribose-5-phosphate aldose-ketose-isomerase | D-ribulose 5-phosphate(2-) <-> D-ribose 5-phosphate | intracellular | 5.3.1.20, 5.3.1.6 | BCHRO640_270 | -
D-Ribose 1,5-phosphomutase | alpha-D-ribose 1-phosphate(2-) <-> D-ribose 5-phosphate | intracellular | 5.4.2.2, 5.4.2.7 | BCHRO640_345 | -
D-Ribulose-5-phosphate 3-epimerase | D-xylulose 5-phosphate(2-) <-> D-ribulose 5-phosphate(2-) | intracellular | 5.1.3.1 | BCHRO640_606 | -
6-phospho-D-gluconate:NADP+ 2-oxidoreductase (decarboxylating) | CO(2) + D-ribulose 5-phosphate(2-) + NADPH <-> 6-phosphonatooxy-D-gluconate + NADP(+) | intracellular | 1.1.1.-, 1.1.1.44 | BCHRO640_500 | -
6-Phospho-D-glucono-1,5-lactone lactonohydrolase | H2O + 6-O-phosphono-D-glucono-1,5-lactone <-> H(+) + 6-phosphonatooxy-D-gluconate | intracellular | 3.1.1.31 | BCHRO640_360 | -
D-glucose-6-phosphate:NADP+ 1-oxidoreductase | H(+) + 6-O-phosphono-D-glucono-1,5-lactone + NADPH <-> NADP(+) + beta-D-glucose 6-phosphate(2-) | intracellular | 1.1.1.49 | BCHRO640_478 | -
alpha-D-Glucose 6-phosphate ketol-isomerase | alpha-D-glucose 6-phosphate(2-) <-> beta-D-glucose 6-phosphate(2-) | intracellular | 5.1.3.15, 5.3.1.9 | BCHRO640_680 | -
D-Fructose 6-phosphate:D-glyceraldehyde-3-phosphate glycolaldehyde transferase | D-xylulose 5-phosphate(2-) + D-erythrose 4-phosphate(2-) <-> D-glyceraldehyde 3-phosphate + beta-D-fructofuranose 6-phosphate(2-) | intracellular | 2.2.1.1 | BCHRO640_548 | -
sedoheptulose-7-phosphate:D-glyceraldehyde-3-phosphate glyceronetransferase | D-erythrose 4-phosphate(2-) + beta-D-fructofuranose 6-phosphate(2-) <-> sedoheptulose 7-phosphate(2-) + D-glyceraldehyde 3-phosphate | intracellular | 2.2.1.2 | BCHRO640_547 | -
ATP:D-fructose-6-phosphate 1-phosphotransferase | H(+) + D-fructofuranose 1,6-bisphosphate(4-) + ADP <-> ATP + beta-D-fructofuranose 6-phosphate(2-) | intracellular | 2.7.1.11 | BCHRO640_646 | -
alpha-D-Glucose 6-phosphate ketol-isomerase | beta-D-fructofuranose 6-phosphate(2-) <-> alpha-D-glucose 6-phosphate(2-) | intracellular | 5.3.1.9 | BCHRO640_680 | -
D-Fructose-1,6-bisphosphate 1-phosphohydrolase | H2O + D-fructofuranose 1,6-bisphosphate(4-) <-> beta-D-fructofuranose 6-phosphate(2-) + phosphate | intracellular | 3.1.3.11 | BCHRO640_646 | -
ADP:D-fructose-6-phosphate 1-phosphotransferase | H(+) + AMP + D-fructofuranose 1,6-bisphosphate(4-) <-> ADP + beta-D-fructofuranose 6-phosphate(2-) | intracellular | 2.7.1.146 | BCHRO640_646 | -

Subsystem: Pentose phosphate pathway